One subsystem of AGORA2 Aerococcus viridans LL1, a genome-scale metabolic model of Aerococcus viridans LL1, version 2.01: 16 reactions and 14 genes.

reaction | equation | compartment | EC | gene rule | PMID
S-Adenosyl-L-methionine:zymosterol C-methyltransferase | S-Adenosyl-L-methionine + zymosterol ⇌ S-Adenosyl-L-homocysteine + Fecosterol + H+ | cytosol | - | WP_029315729.1 or Y15_RS0103960 | -
S-Adenosyl-L-methionine: Cycloartenol Methyltransferase | S-Adenosyl-L-methionine + Cycloartenol ⇌ 24-Methylenecycloartanol + S-Adenosyl-L-homocysteine + H+ | cytosol | - | Y15_RS0103960 or WP_029315729.1 | -
Deoxylimonate A-ring-lactonohydrolase | Deoxylimonate + H2O ⇌ Deoxylimononic acid D-ring-lactone + H+ | cytosol | - | Y15_RS0106270 | -
hydroxycinnamoyl-CoA:anthocyanidin 3,5-diglucoside 5-O-glucoside-6-O-hydroxycinnamoyltransferase | Caffeoyl-CoA + Pelargonidin 3,5-di-beta-D-glucoside ⇌ CoA + H+ + Pelargonidin 3-glucoside 5-caffeoylglucoside | cytosol | - | Y15_RS0100985 | -
hydroxycinnamoyl-CoA:anthocyanidin 3,5-diglucoside 5-O-glucoside-6-O-hydroxycinnamoyltransferase | Caffeoyl-CoA + Delphinidin 3,5-diglucoside ⇌ CoA + Delphinidin 3-glucoside 5-caffoyl-glucoside + H+ | cytosol | - | Y15_RS0100985 | -
hydroxycinnamoyl-CoA:anthocyanidin 3,5-diglucoside 5-O-glucoside-6-O-hydroxycinnamoyltransferase | 4-coumaroyl-CoA(4-) + Pelargonidin 3,5-di-beta-D-glucoside ⇌ Pelargonidin 3-O-beta-D-glucoside 5-O-(6-coumaroyl-beta-D-glucoside) + CoA | cytosol | - | Y15_RS0100985 | -
hydroxycinnamoyl-CoA:anthocyanidin 3,5-diglucoside 5-O-glucoside-6-O-hydroxycinnamoyltransferase | 4-coumaroyl-CoA(4-) + Delphinidin 3,5-diglucoside ⇌ Delphinidin 3-O-beta-D-glucoside 5-O-(6-coumaroyl-beta-D-glucoside) + CoA | cytosol | - | Y15_RS0100985 | -
hydroxycinnamoyl-CoA:anthocyanidin 3,5-diglucoside 5-O-glucoside-6-O-hydroxycinnamoyltransferase | Caffeoyl-CoA + Cyanin ⇌ Cyanidin 3-glucoside 5-caffeoylglucoside + CoA + H+ | cytosol | - | Y15_RS0100985 | -
hydroxycinnamoyl-CoA:anthocyanidin 3,5-diglucoside 5-O-glucoside-6-O-hydroxycinnamoyltransferase | 4-coumaroyl-CoA(4-) + Cyanin ⇌ Cyanidin 3-O-beta-D-glucoside 5-O-(6-coumaroyl-beta-D-glucoside) + CoA | cytosol | - | Y15_RS0100985 | -
(R)-mandelate:NAD+ 2-oxidoreductase | NAD+ + (R)-Mandelate ⇌ Benzoylformate + H+ + NADH | cytosol | - | Y15_RS0102130 or WP_016896742.1 | -
(R)-(+)-Citronellal:NAD+ Oxidoreductase | H2O + NAD+ + (R)-(+)-Citronellal ⇌ Citronellate + 2 H+ + NADH | cytosol | - | WP_016896742.1 or Y15_RS0102130 | -
(S)-(-)-Citronellal:NAD+ Oxidoreductase | H2O + NAD+ + (S)-3,7-Dimethyloct-6-enal ⇌ Citronellate + 2 H+ + NADH | cytosol | - | Y15_RS0102130 or WP_016896742.1 | -
thiomorpholine-3-carboxylate:NADP+ 5,6-oxidoreductase | NADP+ + Thiomorpholine 3-carboxylate ⇌ 3,4-Dehydrothiomorpholine-3-carboxylate + H+ + NADPH | cytosol | - | Y15_RS0107710 or WP_016897349.1 or WP_016897842.1 or WP_016897841.1 or WP_029315826.1 or Y15_RS0105355 | -
thiomorpholine-3-carboxylate:NAD+ 5,6-oxidoreductase | NAD+ + Thiomorpholine 3-carboxylate ⇌ 3,4-Dehydrothiomorpholine-3-carboxylate + H+ + NADH | cytosol | - | Y15_RS0105355 or Y15_RS0107710 or WP_016897349.1 or WP_016897841.1 or WP_016897842.1 or WP_029315826.1 | -
violaxanthin-neoxanthin isomerase (epoxide-opening) | Violaxanthin ⇌ Neoxanthin | cytosol | - | Y15_RS0100085 or WP_016897440.1 | -
violaxanthin-neoxanthin isomerase (epoxide-opening) | 9-cis-Neoxanthin ⇌ 9-cis-Violaxanthin | cytosol | - | WP_016897440.1 or Y15_RS0100085 | -

Genes: WP_029315729.1, Y15_RS0103960, Y15_RS0106270, Y15_RS0100985, Y15_RS0102130, WP_016896742.1, Y15_RS0107710, WP_016897349.1, WP_016897842.1, WP_016897841.1, WP_029315826.1, Y15_RS0105355, Y15_RS0100085, WP_016897440.1

Subsystem: Flavonoid, isoflavonoid, and polyphenol metabolism